Organism: Haloarcula rubripromontorii. Proteins placed by automatic annotation (unreviewed entries).

Sub-pathway: acetate and pyruvate from L-glutamate
Step 1 of 4: methylaspartate mutase (EC 5.4.99.1). Genes: glmE (AMS69_10550, A0A0M9AIQ7), glmS (AMS69_11815, A0A0M9AL98), glmS (AMS69_10545, A0A0N0BNR9)
  (2S,3S)-3-methyl-L-aspartate = L-glutamate [RHEA:12857]
Step 2 of 4: methylaspartate ammonia-lyase (EC 4.3.1.2). Genes: AMS69_10555 (A0A0M9AJR9)
  (2S,3S)-3-methyl-L-aspartate = mesaconate + NH4(+) [RHEA:12829]

Pathway: L-glutamate degradation via mesaconate pathway (amino-acid degradation) in Haloarcula rubripromontorii.
